Autophagy - animal - Leopardus geoffroyi (Geoffroy's cat)
KEGG pathway lgf04140
Organism: Leopardus geoffroyi (Geoffroy's cat) (Eukaryotes > Animals > Mammals > Carnivora)
Derived from the reference map by orthology, which does not show that the pathway is active here.
Class: Cellular Processes > Transport and catabolism

Autophagy (or macroautophagy) is a cellular catabolic pathway involving in protein degradation, organelle turnover, and non-selective breakdown of cytoplasmic components, which is evolutionarily conserved among eukaryotes and exquisitely regulated. This progress initiates with production of the autophagosome, a double-membrane intracellular structure of reticular origin that engulfs cytoplasmic contents and ultimately fuses with lysosomes for cargo degradation. Autophagy is regulated in response to extra- or intracellular stress and signals such as starvation, growth factor deprivation and ER stress. Constitutive level of autophagy plays an important role in cellular homeostasis and maintains quality control of essential cellular components.

## Interactions and regulation (reference wiring, genes placed by orthology)
* The complex of IGF1R + INS activates IRS1 group (IRS1, IRS2, IRS4, 123589726 [IRS3]).
* The complex of IGF1R + INS indirectly activates HRAS group (HRAS, KRAS, NRAS, MRAS, RRAS, RRAS2, 123607253 [RRAS2]).
* IRS1 group activates PIK3CD group (PIK3CD, PIK3CA, PIK3CB, PIK3R1, PIK3R2, 123597809 [PIK3R1_2_3]).
* PIK3CD group activates Phosphatidylinositol-3,4,5-trisphosphate by phosphorylation.
* Phosphatidylinositol-3,4,5-trisphosphate activates PDPK1.
* PDPK1 activates AKT2/AKT1/AKT3 by phosphorylation.
* AKT2/AKT1/AKT3 inhibits the complex of TSC2 + TSC1 by phosphorylation.
* The complex of TSC2 + TSC1 inhibits RHEB.
* RHEB activates the complex of RPTOR + DEPTOR + MTOR + AKT1S1 + MLST8.
* The complex of RPTOR + DEPTOR + MTOR + AKT1S1 + MLST8 activates IGBP1/123593002 [IGBP1] and RPS6KB2/RPS6KB1.
* The complex of RPTOR + DEPTOR + MTOR + AKT1S1 + MLST8 inhibits ULK1/ULK2 and ATG13 by phosphorylation.
* RPS6KB2/RPS6KB1 indirectly inhibits IRS1 group.
* IGBP1/123593002 [IGBP1] activates PPP2CB/PPP2CA.
* PPP2CB/PPP2CA inhibits ULK1/ULK2 by dephosphorylation.
* ULK1/ULK2 activates ATG2B/ATG2A, RB1CC1, ATG13, BECN2/BECN1 and SMCR8 by phosphorylation.
* ULK1/ULK2 activates ATG14.
* ULK1/ULK2 binds ATG101.
* ATG13 activates ATG9A/ATG9B, ATG14 and VMP1.
* ATG13 binds RB1CC1 and ATG101.
* RB1CC1 activates ATG16L1/ATG16L2.
* VMP1 activates BECN2/BECN1.
* BECN2/BECN1 activates NRBF2 and PIK3C3.
* NRBF2 activates PIK3C3.
* PIK3C3 activates 1-Phosphatidyl-D-myo-inositol by phosphorylation.
* ATG14 activates NRBF2.
* ATG14 binds BECN2/BECN1.
* ATG2B/ATG2A binds WIPI2 group (WIPI2, WIPI1, WDR45, WDR45B).
* WIPI2 group activates ATG16L1/ATG16L2.
* HRAS group indirectly activates PDPK1.
* HRAS group activates RAF1.
* RAF1 activates MAP2K1/MAP2K2 by phosphorylation.
* MAP2K1/MAP2K2 activates MAPK1/MAPK3 by phosphorylation.
* MAPK1/MAPK3 activates the complex of TSC2 + TSC1 by phosphorylation.
* PTEN inhibits Phosphatidylinositol-3,4,5-trisphosphate by dephosphorylation.
* DEPTOR inhibits MTOR.
* The complex of TBK1 + TANK activates SMCR8 by phosphorylation.
* The complex of C9orf72 + WDR41 + SMCR8 activates RAB8A/RAB39B.
* RAB8A/RAB39B binds GDP.
* RAB8A/RAB39B binds GTP.
* RAB8A/RAB39B activates SQSTM1.
* RAB1A activates C9orf72.
* C9orf72 binds ULK1/ULK2, ATG13 and RB1CC1.
* HIF1A indirectly activates DDIT4 and BNIP3.
* BNIP3 inhibits RHEB and the complex of BCL2 + BCL2L1.
* The complex of BCL2 + BCL2L1 inhibits BECN2/BECN1.
* DDIT4 activates the complex of TSC2 + TSC1.
* PRKCD activates MAPK8/MAPK10/MAPK9.
* MAPK8/MAPK10/MAPK9 inhibits the complex of BCL2 + BCL2L1 by phosphorylation.
* The complex of RRAGA/RRAGB + RRAGC/RRAGD activates the complex of RPTOR + DEPTOR + MTOR + AKT1S1 + MLST8.
* MLST8 binds MTOR.
* STK11 activates PRKAA1/PRKAA2 by phosphorylation.
* PRKAA1/PRKAA2 activates the complex of TSC2 + TSC1 by phosphorylation.
* PRKAA1/PRKAA2 inhibits RPTOR by phosphorylation.
* RPTOR binds MTOR.
* CAMKK2 activates PRKAA1/PRKAA2 by phosphorylation.
* MAP3K7 activates PRKAA1/PRKAA2 by phosphorylation.
* PRKACB/PRKACA inhibits PRKAA1/PRKAA2, ULK1/ULK2, ATG13 and GABARAPL2 group (GABARAPL2, GABARAPL1, GABARAP, MAP1LC3B, MAP1LC3A, MAP1LC3C, 123582583 [MAP1LC], 123586583 [MAP1LC]) by phosphorylation.
* PRKACB/PRKACA activates AKT1S1 by phosphorylation.
* AKT1S1 inhibits MTOR and RPTOR.
* ITPR1 inhibits BECN2/BECN1.
* TRAF6 activates ULK1/ULK2 by ubiquitination.
* TP53INP2 activates VMP1 and GABARAPL2 group.
* STX17 activates ATG14.
* SUPT20H activates ATG9A/ATG9B.
* SH3GLB1 activates UVRAG and ATG9A/ATG9B.
* UVRAG indirectly inhibits ATG14.
* UVRAG activates RUBCN and BECN2/BECN1.
* RUBCN indirectly inhibits PIK3C3.
* ERN1 indirectly activates MAPK8/MAPK10/MAPK9.
* EIF2AK3 phosphorylates EIF2S1.
* EIF2AK4 phosphorylates EIF2S1.
* DAPK2/DAPK1/DAPK3 activates BECN2/BECN1 by phosphorylation.
* BAD inhibits the complex of BCL2 + BCL2L1.
* HMGB1/123591568 [HMGB1] activates BECN2/BECN1.
* PIK3R4 activates PIK3C3.
* MTMR3/MTMR4 inhibits 1-Phosphatidyl-1D-myo-inositol 3-phosphate by dephosphorylation.
* 1-Phosphatidyl-1D-myo-inositol 3-phosphate activates WIPI2 group and ZFYVE1.
* MTMR14 inhibits 1-Phosphatidyl-1D-myo-inositol 3-phosphate by dephosphorylation.
* ATG7 activates ATG12 and GABARAPL2 group.
* ATG12 binds ATG5.
* ATG10 activates ATG12.
* ATG16L1/ATG16L2 binds the complex of ATG5 + ATG12.
* RAB33B activates ATG16L1/ATG16L2.
* The complex of ATG12 + ATG5 + ATG16L1/ATG16L2 activates ATG3.
* The complex of ATG12 + ATG5 + ATG16L1/ATG16L2 indirectly activates GABARAPL2 group.
* ATG3 activates GABARAPL2 group.
* PRKCQ indirectly activates GABARAPL2 group.
* ATG4A group (ATG4A, ATG4C, ATG4B, ATG4D) activates GABARAPL2 group.
* CFLAR inhibits ATG3.
* Phosphatidylethanolamine binds GABARAPL2 group.
* GABARAPL2 group binds SQSTM1 group (SQSTM1, NBR1, OPTN, CALCOCO2, TAX1BP1, WDFY3).
* SQSTM1 group binds UBA52 group (UBA52, RPS27A, UBB, UBC, 123599343 [UBB_C]).
* STX17 binds SNAP29.
* SNAP29 binds VAMP8.
* YKT6 binds SNAP29.
* SNAP29 binds STX7.
* GABARAPL2 group binds EPG5, PLEKHM1, VPS11 group (VPS11, VPS16, VPS18, VPS33A, VPS39, VPS41), BIRC6 and GORASP1/GORASP2.
* EPG5 binds RAB7A/RAB7B/123595921 [RAB7A].
* GORASP1/GORASP2 binds LAMP2/LAMP1.
* VPS11 group binds RAB7A/RAB7B/123595921 [RAB7A].
* PLEKHM1 binds RAB7A/RAB7B/123595921 [RAB7A].

## Genes
* PIK3C3 (123588445): phosphatidylinositol 3-kinase [K00914; EC 2.7.1.137]
* PIK3CD (123599786): phosphatidylinositol-4,5-bisphosphate 3-kinase catalytic subunit alpha/beta/delta [K00922; EC 2.7.1.153]
* PIK3CA (123611221): phosphatidylinositol-4,5-bisphosphate 3-kinase catalytic subunit alpha/beta/delta [K00922; EC 2.7.1.153]
* PIK3CB (123611503): phosphatidylinositol-4,5-bisphosphate 3-kinase catalytic subunit alpha/beta/delta [K00922; EC 2.7.1.153]
* PTEN (123577340): phosphatidylinositol-3,4,5-trisphosphate 3-phosphatase and dual-specificity protein phosphatase PTEN [K01110; EC 3.1.3.16, 3.1.3.48, 3.1.3.67]
* CTSB (123589883): cathepsin B [K01363; EC 3.4.22.1]
* CTSD (123602104): cathepsin D [K01379; EC 3.4.23.5]
* BAD (123601897): Bcl-2-antagonist of cell death [K02158]
* BCL2 (123588250): apoptosis regulator Bcl-2 [K02161]
* 123597809: phosphoinositide-3-kinase regulatory subunit alpha/beta/delta [K02649]
* PIK3R1 (123606583): phosphoinositide-3-kinase regulatory subunit alpha/beta/delta [K02649]
* PIK3R2 (123607407): phosphoinositide-3-kinase regulatory subunit alpha/beta/delta [K02649]
* HRAS (123602147): GTPase HRas [K02833]
* UBA52 (123607431): (RefSeq) ubiquitin-60S ribosomal protein L40 [K02927]
* RPS27A (123580795): (RefSeq) ubiquitin-40S ribosomal protein S27a [K02977]
* TRAF6 (123601604): TNF receptor-associated factor 6 [K03175; EC 2.3.2.27]
* EIF2S1 (123584018): translation initiation factor 2 subunit 1 [K03237]
* PRKACB (123598133): protein kinase A [K04345; EC 2.7.11.11]
* PRKACA (123605395): protein kinase A [K04345; EC 2.7.11.11]
* RAF1 (123605995): RAF proto-oncogene serine/threonine-protein kinase [K04366; EC 2.7.11.1]
* MAP2K1 (123582852): mitogen-activated protein kinase kinase 1 [K04368; EC 2.7.12.2]
* MAP2K2 (123605114): mitogen-activated protein kinase kinase 2 [K04369; EC 2.7.12.2]
* MAPK1 (123587689): mitogen-activated protein kinase 1/3 [K04371; EC 2.7.11.24]
* MAPK3 (123589819): mitogen-activated protein kinase 1/3 [K04371; EC 2.7.11.24]
* PPP2CB (123586726): serine/threonine-protein phosphatase 2A catalytic subunit [K04382; EC 3.1.3.16]
* PPP2CA (123603783): serine/threonine-protein phosphatase 2A catalytic subunit [K04382; EC 3.1.3.16]
* MAP3K7 (123608738): mitogen-activated protein kinase kinase kinase 7 [K04427; EC 2.7.11.25]
* MAPK8 (123576734): mitogen-activated protein kinase 8/9/10 (c-Jun N-terminal kinase) [K04440; EC 2.7.11.24]
* MAPK10 (123595735): mitogen-activated protein kinase 8/9/10 (c-Jun N-terminal kinase) [K04440; EC 2.7.11.24]
* MAPK9 (123601382): mitogen-activated protein kinase 8/9/10 (c-Jun N-terminal kinase) [K04440; EC 2.7.11.24]
* AKT2 (123578945): RAC serine/threonine-protein kinase [K04456; EC 2.7.11.1]
* AKT1 (123584351): RAC serine/threonine-protein kinase [K04456; EC 2.7.11.1]
* AKT3 (123585219): RAC serine/threonine-protein kinase [K04456; EC 2.7.11.1]
* INS (123602754): insulin [K04526]
* BCL2L1 (123580336): Bcl-2-like 1 (apoptosis regulator Bcl-X) [K04570]
* RPS6KB2 (123601995): ribosomal protein S6 kinase beta [K04688; EC 2.7.11.1]
* RPS6KB1 (123604483): ribosomal protein S6 kinase beta [K04688; EC 2.7.11.1]
* CFLAR (123599304): CASP8 and FADD-like apoptosis regulator [K04724]
* ITPR1 (123605915): inositol 1,4,5-triphosphate receptor type 1 [K04958]
* IGF1R (123582544): (RefSeq) insulin-like growth factor 1 receptor isoform X1 [K05087; EC 2.7.10.1]
* TBK1 (123591155): TANK-binding kinase 1 [K05410; EC 2.7.11.10]
* PRKCD (123605743): novel protein kinase C delta type [K06068; EC 2.7.11.13]
* PDPK1 (123589772): 3-phosphoinositide dependent protein kinase-1 [K06276; EC 2.7.11.1]
* LAMP2 (123595067): (RefSeq) lysosome-associated membrane glycoprotein 2 isoform X1 [K06528]
* LAMP1 (123600368): (RefSeq) lysosome-associated membrane glycoprotein 1 [K06528]
* IRS2 (123599725): insulin receptor substrate 2 [K07187]
* PRKAA1 (123577342): 5'-AMP-activated protein kinase, catalytic alpha subunit [K07198; EC 2.7.11.31]
* PRKAA2 (123597962): 5'-AMP-activated protein kinase, catalytic alpha subunit [K07198; EC 2.7.11.31]
* MTOR (123597172): serine/threonine-protein kinase mTOR [K07203; EC 2.7.11.1]
* RPTOR (123604109): regulatory associated protein of mTOR [K07204]
* TSC1 (123592417): tuberous sclerosis 1 [K07206]
* TSC2 (123589052): tuberous sclerosis 2 [K07207]
* RHEB (123607139): Ras homolog enriched in brain [K07208]
* STK11 (123604989): serine/threonine-protein kinase 11 [K07298; EC 2.7.11.1]
* CAMKK2 (123588219): calcium/calmodulin-dependent protein kinase kinase 2 [K07359; EC 2.7.11.17]
* KRAS (123591324): GTPase KRas [K07827]
* NRAS (123598503): GTPase NRas [K07828]
* RRAS (123578739): Ras-related protein R-Ras [K07829]
* RRAS2 (123601407): Ras-related protein R-Ras2 [K07830]
* 123607253: Ras-related protein R-Ras2 [K07830]
* MRAS (123611509): Ras-related protein M-Ras [K07831]
* RAB1A (123580869): Ras-related protein Rab-1A [K07874]
* 123595921: Ras-related protein Rab-7A [K07897; EC 3.6.5.2]
* RAB7A (123606064): Ras-related protein Rab-7A [K07897; EC 3.6.5.2]
* RAB7B (123586795): Ras-related protein Rab-7B [K07898]
* RAB8A (123605468): Ras-related protein Rab-8A [K07901]
* RAB33B (123592210): Ras-related protein Rab-33B [K07920]
* RAB39B (123594989): Ras-related protein Rab-39B [K07925]
* MLST8 (123588746): target of rapamycin complex subunit LST8 [K08266]
* HIF1A (123583956): hypoxia-inducible factor 1 alpha [K08268]
* ULK2 (123603082): serine/threonine-protein kinase ULK2 [K08269; EC 2.7.11.1]
* DDIT4 (123576630): DNA-damage-inducible transcript 4 [K08270]
* ATG13 (123602275): autophagy-related protein 13 [K08331]
* PIK3R4 (123611571): phosphoinositide-3-kinase, regulatory subunit 4 [K08333; EC 2.7.11.1]
* BECN2 (123586527): beclin [K08334]
* BECN1 (123603755): beclin [K08334]
* ATG12 (123602048): ubiquitin-like protein ATG12 [K08336]
* ATG7 (123605981): ubiquitin-like modifier-activating enzyme ATG7 [K08337]
* ATG5 (123608795): autophagy-related protein 5 [K08339]
* GABARAPL2 (123579473): GABA(A) receptor-associated protein [K08341]
* GABARAPL1 (123589914): GABA(A) receptor-associated protein [K08341]
* GABARAP (123604302): GABA(A) receptor-associated protein [K08341]
* ATG4A (123595133): cysteine protease ATG4 [K08342; EC 3.4.22.-]
* ATG4C (123598001): cysteine protease ATG4 [K08342; EC 3.4.22.-]
* ATG4B (123599740): cysteine protease ATG4 [K08342; EC 3.4.22.-]
* ATG4D (123605277): cysteine protease ATG4 [K08342; EC 3.4.22.-]
* ATG3 (123610871): ubiquitin-like-conjugating enzyme ATG3 [K08343]
* STX7 (123609021): syntaxin-7 isoform X1 [K08488]
* STX17 (123592582): syntaxin-17 [K08491]
* SNAP29 (123587675): synaptosomal-associated protein 29 [K08509]
* VAMP8 (123581057): vesicle-associated membrane protein 8 isoform X1 [K08512]
* YKT6 (123606145): synaptobrevin homolog YKT6 isoform X1 [K08516]
* UBC (123587394): ubiquitin B/C [K08770]
* 123599343: ubiquitin B/C [K08770]
* UBB (123603063): ubiquitin B/C [K08770]
* DAPK2 (123581881): death-associated protein kinase [K08803; EC 2.7.11.1]
* DAPK1 (123593611): death-associated protein kinase [K08803; EC 2.7.11.1]
* DAPK3 (123605111): death-associated protein kinase [K08803; EC 2.7.11.1]
* ERN1 (123603937): serine/threonine-protein kinase/endoribonuclease IRE1 [K08852; EC 2.7.11.1, 3.1.26.-]
* EIF2AK3 (123581095): eukaryotic translation initiation factor 2-alpha kinase 3 [K08860; EC 2.7.11.1]
* MAP1LC3B (123577750): microtubule-associated protein 1 light chain [K10435]
* MAP1LC3A (123579587): microtubule-associated protein 1 light chain [K10435]
* 123582583: microtubule-associated protein 1 light chain [K10435]
* MAP1LC3C (123585212): microtubule-associated protein 1 light chain [K10435]
* 123586583: microtubule-associated protein 1 light chain [K10435]
* BIRC6 (123581262): baculoviral IAP repeat-containing protein 6 (apollon) [K10586; EC 2.3.2.23]
* 123591568: high mobility group protein B1 [K10802]
* HMGB1 (123593148): high mobility group protein B1 [K10802]
* SH3GLB1 (123598179): endophilin-B1 [K11248]
* TANK (123598981): TRAF family member-associated NF-kappa-B activator [K12650]
* SQSTM1 (123601436): sequestosome 1 [K14381]
* BNIP3 (123577237): BCL2/adenovirus E1B 19 kDa protein-interacting protein 3 [K15464]
* IRS1 (123599558): insulin receptor substrate 1 [K16172]
* AKT1S1 (123578723): proline-rich AKT1 substrate 1 [K16184]
* RRAGA (123593399): Ras-related GTP-binding protein A/B [K16185]
* RRAGB (123594198): Ras-related GTP-binding protein A/B [K16185]
* RRAGC (123597659): Ras-related GTP-binding protein C/D [K16186]
* RRAGD (123608725): Ras-related GTP-binding protein C/D [K16186]
* EIF2AK4 (123583183): eukaryotic translation initiation factor 2-alpha kinase 4 [K16196; EC 2.7.11.1]
* 123589726: insulin receptor substrate 3 [K17445]
* IRS4 (123594738): insulin receptor substrate 4 [K17446]
* RB1CC1 (123586295): RB1-inducible coiled-coil protein 1 [K17589]
* ZFYVE1 (123584061): zinc finger FYVE domain-containing protein 1 [K17603]
* 123593002: immunoglobulin-binding protein 1 [K17606]
* IGBP1 (123595259): immunoglobulin-binding protein 1 [K17606]
* ATG10 (123607783): ubiquitin-like-conjugating enzyme ATG10 [K17888]
* ATG14 (123583879): beclin 1-associated autophagy-related key regulator [K17889]
* ATG16L1 (123599650): autophagy-related protein 16-1 [K17890]
* ATG2B (123584285): autophagy-related protein 2 [K17906]
* ATG2A (123601913): autophagy-related protein 2 [K17906]
* ATG9A (123599495): autophagy-related protein 9 [K17907]
* ATG9B (123607115): autophagy-related protein 9 [K17907]
* WIPI2 (123589629): autophagy-related protein 18 [K17908]
* WIPI1 (123603968): autophagy-related protein 18 [K17908]
* NBR1 (123603773): next to BRCA1 gene 1 protein [K17987]
* PRKCQ (123589910): novel protein kinase C theta type [K18052; EC 2.7.11.13]
* MTMR3 (123587768): myotubularin-related protein 3/4 [K18082; EC 3.1.3.48, 3.1.3.64, 3.1.3.95]
* MTMR4 (123603384): myotubularin-related protein 3/4 [K18082; EC 3.1.3.48, 3.1.3.64, 3.1.3.95]
* MTMR14 (123605950): myotubularin-related protein 14 [K18086; EC 3.1.3.64, 3.1.3.95]
* RUBCN (123611005): run domain Beclin-1 interacting and cysteine-rich containing protein [K19330]
* ATG101 (123590323): autophagy-related protein 101 [K19730]
* OPTN (123591189): optineurin [K19946]
* VPS11 (123600769): vacuolar protein sorting-associated protein 11 [K20179]
* VPS16 (123580424): vacuolar protein sorting-associated protein 16 [K20180]
* VPS18 (123583144): vacuolar protein sorting-associated protein 18 [K20181]
* VPS33A (123587576): vacuolar protein sorting-associated protein 33A [K20182]
* VPS39 (123581927): Vam6/Vps39-like protein vacuolar protein sorting-associated protein 39 [K20183]
* VPS41 (123606257): vacuolar protein sorting-associated protein 41 [K20184]
* DEPTOR (123585537): DEP domain-containing mTOR-interacting protein [K20402]
* ATG16L2 (123601199): autophagy-related protein 16-2 [K20868]
* SUPT20H (123596059): transcription factor SPT20 homolog isoform X1 [K21245]
* NRBF2 (123576570): nuclear receptor-binding factor 2 [K21246]
* TP53INP2 (123579584): tumor protein p53-inducible nuclear protein 2 [K21247]
* VMP1 (123604489): vacuole membrane protein 1 [K21248]
* UVRAG (123601142): UV radiation resistance-associated gene protein [K21249]
* TAX1BP1 (123606616): Tax1-binding protein 1 [K21347]
* CALCOCO2 (123603514): calcium-binding and coiled-coil domain-containing protein 2 [K21348]
* ULK1 (123587784): serine/threonine-protein kinase ULK1 [K21357; EC 2.7.11.1]
* WDFY3 (123595742): WD repeat and FYVE domain-containing protein 3 [K22262]
* WDR45 (123593984): WD repeat-containing protein 45 [K22991]
* WDR45B (123604184): WD repeat-containing protein 45 [K22991]
* PLEKHM1 (123603862): pleckstrin homology domain-containing family M member 1 [K23282]
* C9orf72 (123592686): guanine nucleotide exchange protein C9orf72 [K23609]
* WDR41 (123607183): WD repeat-containing protein 41 [K23610]
* SMCR8 (123603108): guanine nucleotide exchange protein SMCR8 [K23611]
* EPG5 (123588302): ectopic P granules protein 5 [K23883]
* GORASP1 (123575796): Golgi reassembly-stacking protein [K26797]
* GORASP2 (123599062): Golgi reassembly-stacking protein [K26797]
